Organism: Mus musculus
Source: Rat Genome Database disease ontology annotations
Evidence codes: ISO sequence orthology

Genes annotated directly (1):
- Apoa2: ISO from ClinVar

Disease: APOLIPOPROTEIN A-II DEFICIENCY
Identifier: DOID:9006700
Parent terms: is a lipid metabolism disorder
